MapMan bin: Cytoskeleton organisation > actin and tubulin folding > CCT chaperonin folding complex > subunit gamma (CCT3)
Species: Lotus japonicus
Database: MapMan bin assignment (MapMan store resource 543)
Identifier: 20.3.1.3
Parent bin: Cytoskeleton organisation > actin and tubulin folding > CCT chaperonin folding complex

Genes assigned to this bin (1):
- lotjagi2g1v0168600
